Organism: Prevotella disiens FB035-09AN
Category: Metabolite Pathway / Metabolic
Propagated by homology from SMP0000957

Description
Starting from L-threonine, this compound is deaminated through a threonine deaminase resulting in a hydrogen ion, a water molecule and a (2z)-2-aminobut-2-enoate. The latter compound then isomerizes to a 2-iminobutanoate, This compound then reacts spontaneously with hydrogen ion and a water molecule resulting in a ammonium and a 2-Ketobutyric acid. The latter compound interacts with CoA through a pyruvate formate-lyase / 2-ketobutyrate formate-lyase resulting in a formic acid and a propionyl-CoA. Propionyl-CoA can then be processed either into a 2-methylcitric acid or into a propanoyl phosphate. Propionyl-CoA interacts with oxalacetic acid and a water molecule through a 2-methylcitrate synthase resulting in a hydrogen ion, a CoA and a 2-Methylcitric acid.The latter compound is dehydrated through a 2-methylcitrate dehydratase resulting in a water molecule and cis-2-methylaconitate. The latter compound is then dehydrated by a bifunctional aconitate hydratase 2 and 2-methylisocitrate dehydratase resulting in a water molecule and methylisocitric acid. The latter compound is then processed by 2-methylisocitrate lyase resulting in a release of succinic acid and pyruvic acid. Succinic acid can then interact with a propionyl-CoA through a propionyl-CoA:succinate CoA transferase resulting in a propionic acid and a succinyl CoA. Succinyl-CoA is then isomerized through a methylmalonyl-CoA mutase resulting in a methylmalonyl-CoA. This compound is then decarboxylated through a methylmalonyl-CoA decarboxylase resulting in a release of Carbon dioxide and Propionyl-CoA. Propionyl-CoA interacts with a phosphate through a phosphate acetyltransferase / phosphate propionyltransferase resulting in a CoA and a propanoyl phosphate. Propionyl-CoA can react with a phosphate through a phosphate acetyltransferase / phosphate propionyltransferase resulting in a CoA and a propanoyl phosphate. The latter compound is then dephosphorylated through a ADP driven acetate kinase/propionate kinase protein complex resulting in an ATP and Propionic acid. Propionic acid can be processed by a reaction with CoA through a ATP-driven propionyl-CoA synthetase resulting in a pyrophosphate, an AMP and a propionyl-CoA.

Proteins
Acetate kinase; Phosphate acetyltransferase; 3-oxoacyl-[acyl-carrier-protein] synthase 2; Pyruvate dehydrogenase

Genes in the diagram
HMPREF9296_2405, HMPREF9296_1605, HMPREF9296_2275, recQ, glnA, HMPREF9296_0469, priA, menB, HMPREF9296_0465, ackA, pta, HMPREF9296_1979, fabF

Compounds and other labels in the diagram
 (2Z)-2-aminobut-2-enoate; 2-iminobutanoate; 2-Ketobutyric acid; 2-Methylcitric acid; 4Fe-4S; Adenosine diphosphate; Adenosine monophosphate; Adenosine triphosphate; Adenosylcobalamin; Ammonia; Ammonium; Carbon dioxide; cis-2-Methylaconitate; Coenzyme A; Formic acid; Hydrogen Ion; L-Threonine; Magnesium; Methylisocitric acid; Methylmalonyl-CoA; Oxalacetic acid; Phosphate; propanoyl phosphate; Propionic acid; Propionyl-CoA; Protein; Pyrophosphate; Pyruvic acid; Succinic acid; Succinyl-CoA; Water

Reactions among these elements
1.  (2Z)-2-aminobut-2-enoate => 2-iminobutanoate
2. 2-iminobutanoate + Water + Hydrogen Ion => Ammonium + 2-Ketobutyric acid
3. Adenosine diphosphate + propanoyl phosphate => Adenosine triphosphate + Propionic acid; enzyme: acetate kinase

Pathway: Propanoate Metabolism (SMP0446745)